Organism: Sphingobacterium alkalisoli. Proteins placed by automatic annotation (unreviewed entries).

Other members. Genes: nirB (FAZ19_15440, A0A4U0H0P7)

Pathway: nitrate reduction (assimilation) (nitrogen metabolism) in Sphingobacterium alkalisoli.
